Organism: Solanum tuberosum
Source: MapMan bin assignment (Mercator4 v7, UniTato)

Genes assigned to this bin (2):
- Soltu.DM.02G004520
- Soltu.DM.02G004540

MapMan bin: Vesicle trafficking > autophagosome formation > expansion > ATG12-ATG5-ATG16 conjugation system > regulatory factor *(ATG5)
Identifier: 22.9.3.3.2
Parent bin: Vesicle trafficking > autophagosome formation > expansion > ATG12-ATG5-ATG16 conjugation system
